# Protein homeostasis > ubiquitin-proteasome system > N-degron pathways > Ac/N-degron pathway

Organism: Triticum turgidum
Source: MapMan bin assignment (PLAZA 5.0)

Protein homeostasis > ubiquitin-proteasome system > N-degron pathways > Ac/N-degron pathway > Doa10 E3 ubiquitin ligase complex (20):
TRITD1Av1G192280, TRITD1Av1G225860, TRITD1Av1G225920, TRITD1Av1G225930, TRITD1Av1G225990, TRITD1Bv1G182760, TRITD1Bv1G223630, TRITD1Bv1G223640, TRITD1Bv1G223690, TRITD1Bv1G223720, TRITD1Bv1G223790, TRITD3Bv1G279400, TRITD4Av1G061990, TRITD4Bv1G114330, TRITD7Av1G049850, TRITD7Av1G182030, TRITD7Av1G269170, TRITD7Bv1G023420, TRITD7Bv1G142740, TRITD7Bv1G221330

Identifier: 19.2.1.1
Parent bin: Protein homeostasis > ubiquitin-proteasome system > N-degron pathways
Child terms with annotated genes: Protein homeostasis > ubiquitin-proteasome system > N-degron pathways > Ac/N-degron pathway > Doa10 E3 ubiquitin ligase complex (20)
